One subsystem of AGORA2 Turicimonas muris YL45, a genome-scale metabolic model of Turicimonas muris YL45, version 2.01: 11 reactions and 12 genes.

- N(2)-acetyl-L-ornithine + 2-Oxoglutarate ⇌ 2-acetamido-5-oxopentanoate + L-glutamate in the cytosol. acetylornithine transaminase (EC 2.6.1.11), encoded by ADH67_RS10425.
- ATP + L-glutamate → ADP + L-Glutamate 5-phosphate in the cytosol. glutamate 5-kinase (EC 2.7.2.11), encoded by ADH67_RS07480.
- L-Glutamate 5-phosphate + H+ + NADPH ⇌ L-Glutamate 5-semialdehyde + NADP+ + phosphate in the cytosol. Glutamate-5-semialdehyde dehydrogenase, reversible (EC 1.2.1.41), encoded by ADH67_RS12200.
- N(2)-acetyl-L-ornithine + L-glutamate ⇌ N-acetyl-L-glutamate(2-) + Ornithine in the cytosol. ornithine transacetylase (EC 2.3.1.35), encoded by ADH67_RS07775.
- N-acetyl-L-glutamate(2-) + ATP → N-acetyl-L-gamma-glutamyl phosphate(3-) + ADP in the cytosol. acetylglutamate kinase (EC 2.7.2.8), encoded by ADH67_RS08810.
- agmatinium(2+) + H2O → Putrescine + Urea in the cytosol. agmatinase (EC 3.5.3.11), encoded by ADH67_RS09130.
- 2-Oxoglutarate + erythro-4-hydroxy-L-glutamate(1-) → 4-hydroxy-2-oxoglutarate(2-) + L-glutamate in the cytosol. L-Erythro-4-Hydroxyglutamate:2-Oxoglutarate Aminotransferase (EC 2.6.1.1), encoded by ADH67_RS03710 or ADH67_RS00370 or ADH67_RS12555.
- 5-Methylthioadenosine + H2O → 5-Methylthio-D-ribose + Adenine in the cytosol. methylthioadenosine nucleosidase (EC 3.2.2.16), encoded by ADH67_RS10175 and ADH67_RS10175.
- 5-Methylthioadenosine + phosphate → 5-Methylthio-5-deoxy-D-ribose 1-phosphate + Adenine in the cytosol. 5-Methylthioadenosine Phosphorylase (EC 2.4.2.28), encoded by ADH67_RS05810.
- NADP+ + L-proline ⇌ 1-Pyrroline-5-carboxylate + 2 H+ + NADPH in the cytosol. L-ProlineNADP+ 5-oxidoreductase (EC 1.5.1.2), encoded by ADH67_RS11610.
- NAD+ + L-proline → 1-Pyrroline-5-carboxylate + 2 H+ + NADH in the cytosol. L-ProlineNAD+ 5-Oxidoreductase (EC 1.5.1.2, 1.5.99.8), encoded by ADH67_RS11610.

Genes: ADH67_RS08810, ADH67_RS10425, ADH67_RS09130, ADH67_RS03710, ADH67_RS00370, ADH67_RS12555, ADH67_RS12200, ADH67_RS07480, ADH67_RS10175, ADH67_RS05810, ADH67_RS07775, ADH67_RS11610

Subsystem: Arginine and proline metabolism